Path2Models BMID000000142552: Caffeine metabolism
Organism: Verticillium albo-atrum (strain VaMs.102 / ATCC MYA-4576 / FGSC 10136)
6 reactions and 2 genes.
The model assigns no subsystems; reactions are grouped by the KEGG pathway of their KEGG reaction, so a group may be only a fragment of its pathway. Arrows are two-way because the pipeline did not curate directions.

1. 1-methylxanthine:oxygen oxidoreductase, EC 1.17.3.2
   hydrogen peroxide + 1-methyluric acid ⇌ 1-methyl-7H-xanthine + H2O + dioxygen  (intracellular)
   Genes: VDBG_05801
   KEGG R07942

2. R07981, EC 1.7.3.3
   2 H2O + 1,3,7-trimethyluric acid + dioxygen ⇌ CO(2) + hydrogen peroxide + 3,6,8-Trimethylallantoin  (intracellular)
   Genes: VDBG_06639
   KEGG R07981

3. 3,7-dimethylxanthine:oxygen oxidoreductase, EC 1.17.3.2
   H2O + dioxygen + theobromine ⇌ hydrogen peroxide + 3,7-dimethyluric acid  (intracellular)
   Genes: VDBG_05801
   KEGG R07978

4. 7-methylxanthine:oxygen oxidoreductase, EC 1.17.3.2
   H2O + dioxygen + 7-methylxanthine ⇌ hydrogen peroxide + 7-methylurate  (intracellular)
   Genes: VDBG_05801
   KEGG R07979

5. 1,7-dimethylxanthine:oxygen oxidoreductase, EC 1.17.3.2
   H2O + dioxygen + 1,7-dimethylxanthine ⇌ hydrogen peroxide + 1,7-dimethyluric acid  (intracellular)
   Genes: VDBG_05801
   KEGG R07977

6. R07945, EC 1.14.14.1
   1,7-dimethylxanthine ⇌ 1,7-dimethyluric acid  (intracellular)
   Genes: VDBG_05801
   KEGG R07945